Organism: Mahella australiensis 50-1 BON. Proteins placed by automatic annotation (unreviewed entries).

Other members. Genes: Mahau_1874 (F4A1D2)

Pathway: ubiquinone biosynthesis (cofactor biosynthesis) in Mahella australiensis 50-1 BON.
